Glycerol degradation via glycerol kinase pathway in Hornefia butyriciproducens

Class: Polyol metabolism. Proteins placed by automatic annotation (unreviewed entries).

Sub-pathway: sn-glycerol 3-phosphate from glycerol
Step 1 of 1: glycerol kinase (EC 2.7.1.30). Genes: glpK (FYJ64_05625, A0A6L5Y5G2), glpK (FYJ64_02280, A0A6L5Y5M8)
  glycerol + ATP = sn-glycerol 3-phosphate + ADP + H(+) [RHEA:21644]
